Transport reactions in Macaca fascicularis (part 7 of 18)
Subsystem of 9541 (GEMsforTrophicLevels), a genome-scale metabolic model of Macaca fascicularis. It holds 4001 reactions and 575 genes.

reaction | equation | compartment | EC | gene rule | PMID
HMR_5502 | phenylalanine [cytosol] + serine [extracellular] <-> phenylalanine [extracellular] + serine [cytosol] | several | - | SLC7A5 | 14770309, 14770310
HMR_5523 | phenylalanine [cytosol] + tryptophan [extracellular] <-> phenylalanine [extracellular] + tryptophan [cytosol] | several | - | SLC7A5 | 14770309, 14770310
HMR_5533 | phenylalanine [cytosol] + tyrosine [extracellular] <-> phenylalanine [extracellular] + tyrosine [cytosol] | several | - | ABCA1 or SLC7A5 | 14770309, 14770310
HMR_5536 | phenylalanine [cytosol] + proline [extracellular] <-> phenylalanine [extracellular] + proline [cytosol] | several | - | ABCA1 or SLC7A5 | 14770309, 14770310
HMR_5538 | phenylalanine [cytosol] + valine [extracellular] <-> phenylalanine [extracellular] + valine [cytosol] | several | - | ABCA1 or SLC7A5 | 14770309, 14770310
HMR_5539 | phenylalanine [cytosol] + threonine [extracellular] <-> phenylalanine [extracellular] + threonine [cytosol] | several | - | ABCA1 or SLC7A5 | 14770309, 14770310
HMR_5680 | Na+ [extracellular] + phenylalanine [extracellular] + serine [cytosol] -> Na+ [cytosol] + phenylalanine [cytosol] + serine [extracellular] | several | - | SLC7A6 | 14770309, 14770310
HMR_5637 | Na+ [extracellular] + phenylalanine [cytosol] + serine [extracellular] -> Na+ [cytosol] + phenylalanine [extracellular] + serine [cytosol] | several | - | SLC7A6 or SLC7A5 | 14770309, 14770310
HMR_5682 | Na+ [extracellular] + phenylalanine [extracellular] + tryptophan [cytosol] -> Na+ [cytosol] + phenylalanine [cytosol] + tryptophan [extracellular] | several | - | SLC7A6 | 14770309, 14770310
HMR_5667 | Na+ [extracellular] + phenylalanine [cytosol] + tryptophan [extracellular] -> Na+ [cytosol] + phenylalanine [extracellular] + tryptophan [cytosol] | several | - | SLC7A6 or SLC7A5 | 14770309, 14770310
HMR_5683 | Na+ [extracellular] + phenylalanine [extracellular] + tyrosine [cytosol] -> Na+ [cytosol] + phenylalanine [cytosol] + tyrosine [extracellular] | several | - | SLC7A6 | 14770309, 14770310
HMR_5698 | Na+ [extracellular] + phenylalanine [cytosol] + tyrosine [extracellular] -> Na+ [cytosol] + phenylalanine [extracellular] + tyrosine [cytosol] | several | - | SLC7A6 | 14770309, 14770310
HMR_5686 | Na+ [extracellular] + phenylalanine [extracellular] + proline [cytosol] -> Na+ [cytosol] + phenylalanine [cytosol] + proline [extracellular] | several | - | SLC7A6 | 14770309, 14770310
HMR_5743 | Na+ [extracellular] + phenylalanine [cytosol] + proline [extracellular] -> Na+ [cytosol] + phenylalanine [extracellular] + proline [cytosol] | several | - | SLC7A6 | 14770309, 14770310
HMR_5688 | Na+ [extracellular] + phenylalanine [extracellular] + valine [cytosol] -> Na+ [cytosol] + phenylalanine [cytosol] + valine [extracellular] | several | - | SLC7A6 | 14770309, 14770310
HMR_5773 | Na+ [extracellular] + phenylalanine [cytosol] + valine [extracellular] -> Na+ [cytosol] + phenylalanine [extracellular] + valine [cytosol] | several | - | SLC7A6 | 14770309, 14770310
HMR_5689 | Na+ [extracellular] + phenylalanine [extracellular] + threonine [cytosol] -> Na+ [cytosol] + phenylalanine [cytosol] + threonine [extracellular] | several | - | SLC7A6 | 14770309, 14770310
HMR_5788 | Na+ [extracellular] + phenylalanine [cytosol] + threonine [extracellular] -> Na+ [cytosol] + phenylalanine [extracellular] + threonine [cytosol] | several | - | SLC7A6 | 14770309, 14770310
HMR_5857 | lysine [cytosol] + Na+ [extracellular] + phenylalanine [extracellular] -> lysine [extracellular] + Na+ [cytosol] + phenylalanine [cytosol] | several | - | SLC7A6 | 14770309, 14770310
HMR_5910 | lysine [extracellular] + serine [cytosol] -> lysine [cytosol] + serine [extracellular] | several | - | SLC7A9 and SLC3A1 and SLC7A6 | 14770309, 14770310
HMR_5842 | lysine [cytosol] + Na+ [extracellular] + serine [extracellular] -> lysine [extracellular] + Na+ [cytosol] + serine [cytosol] | several | - | SLC3A1 or SLC7A6 or SLC7A7 | 14770309, 14770310
HMR_5911 | lysine [extracellular] + methionine [cytosol] -> lysine [cytosol] + methionine [extracellular] | several | - | SLC7A9 and SLC3A1 and SLC7A6 | 14770309, 14770310
HMR_5847 | lysine [cytosol] + methionine [extracellular] + Na+ [extracellular] -> lysine [extracellular] + methionine [cytosol] + Na+ [cytosol] | several | - | SLC7A6 | 14770309, 14770310
HMR_5912 | lysine [extracellular] + tryptophan [cytosol] -> lysine [cytosol] + tryptophan [extracellular] | several | - | SLC7A9 and SLC3A1 and SLC7A6 | 14770309, 14770310
HMR_5852 | lysine [cytosol] + Na+ [extracellular] + tryptophan [extracellular] -> lysine [extracellular] + Na+ [cytosol] + tryptophan [cytosol] | several | - | SLC7A6 | 14770309, 14770310
HMR_5913 | lysine [extracellular] + phenylalanine [cytosol] -> lysine [cytosol] + phenylalanine [extracellular] | several | - | SLC7A9 and SLC3A1 and SLC7A6 | 14770309, 14770310
HMR_5862 | lysine [cytosol] + Na+ [extracellular] + tyrosine [extracellular] -> lysine [extracellular] + Na+ [cytosol] + tyrosine [cytosol] | several | - | SLC7A6 | 14770309, 14770310
HMR_5914 | lysine [extracellular] + tyrosine [cytosol] -> lysine [cytosol] + tyrosine [extracellular] | several | - | SLC7A9 and SLC3A1 and SLC7A6 | 14770309, 14770310
HMR_5877 | lysine [cytosol] + Na+ [extracellular] + proline [extracellular] -> lysine [extracellular] + Na+ [cytosol] + proline [cytosol] | several | - | SLC7A6 | 14770309, 14770310
HMR_5917 | lysine [extracellular] + proline [cytosol] -> lysine [cytosol] + proline [extracellular] | several | - | SLC7A9 and SLC3A1 and SLC7A6 | 14770309, 14770310
HMR_5887 | lysine [cytosol] + Na+ [extracellular] + valine [extracellular] -> lysine [extracellular] + Na+ [cytosol] + valine [cytosol] | several | - | SLC7A6 | 14770309, 14770310
HMR_5919 | lysine [extracellular] + valine [cytosol] -> lysine [cytosol] + valine [extracellular] | several | - | SLC7A9 and SLC3A1 and SLC7A6 | 14770309, 14770310
HMR_5892 | lysine [cytosol] + Na+ [extracellular] + threonine [extracellular] -> lysine [extracellular] + Na+ [cytosol] + threonine [cytosol] | several | - | SLC7A6 | 14770309, 14770310
HMR_5920 | lysine [extracellular] + threonine [cytosol] -> lysine [cytosol] + threonine [extracellular] | several | - | SLC7A9 and SLC3A1 and SLC7A6 | 14770309, 14770310
HMR_6302 | lysine [cytosol] + ornithine [mitochondria] + H+ [inner mitochondria] -> H+ [mitochondria] + lysine [mitochondria] + ornithine [cytosol] | several | - | SLC25A2 or SLC25A15 | 14598172
HMR_6301 | lysine [mitochondria] + ornithine [cytosol] + H+ [inner mitochondria] -> H+ [mitochondria] + lysine [cytosol] + ornithine [mitochondria] | several | - | SLC25A2 or SLC25A15 | 14598172
HMR_8016 | lysine [cytosol] -> lysine [peroxisome] | several | - | - | -
HMR_8918 | lysine [cytosol] <-> lysine [nucleus] | several | - | - | -
HMR_5105 | H+ [cytosol] + ornithine [mitochondria] -> H+ [mitochondria] + ornithine [cytosol] | several | - | SLC25A2 or SLC25A15 | 14598172, 8132483
HMR_5864 | Na+ [extracellular] + ornithine [cytosol] + tyrosine [extracellular] -> Na+ [cytosol] + ornithine [extracellular] + tyrosine [cytosol] | several | - | SLC7A6 | 14770309, 14770310
HMR_5944 | ornithine [extracellular] + tryptophan [cytosol] -> ornithine [cytosol] + tryptophan [extracellular] | several | - | SLC7A9 and SLC3A1 and SLC7A6 | 14770309, 14770310
HMR_5879 | Na+ [extracellular] + ornithine [cytosol] + proline [extracellular] -> Na+ [cytosol] + ornithine [extracellular] + proline [cytosol] | several | - | SLC7A6 | 14770309, 14770310
HMR_5945 | ornithine [extracellular] + phenylalanine [cytosol] -> ornithine [cytosol] + phenylalanine [extracellular] | several | - | SLC7A9 and SLC3A1 and SLC7A6 | 14770309, 14770310
HMR_5889 | Na+ [extracellular] + ornithine [cytosol] + valine [extracellular] -> Na+ [cytosol] + ornithine [extracellular] + valine [cytosol] | several | - | SLC7A6 | 14770309, 14770310
HMR_5946 | ornithine [extracellular] + tyrosine [cytosol] -> ornithine [cytosol] + tyrosine [extracellular] | several | - | SLC7A9 and SLC3A1 and SLC7A6 | 14770309, 14770310
HMR_5894 | Na+ [extracellular] + ornithine [cytosol] + threonine [extracellular] -> Na+ [cytosol] + ornithine [extracellular] + threonine [cytosol] | several | - | SLC7A6 | 14770309, 14770310
HMR_5949 | ornithine [extracellular] + proline [cytosol] -> ornithine [cytosol] + proline [extracellular] | several | - | SLC7A9 and SLC3A1 and SLC7A6 | 14770309, 14770310
HMR_5527 | proline [cytosol] + tryptophan [extracellular] <-> proline [extracellular] + tryptophan [cytosol] | several | - | ABCA1 or SLC7A5 | 14770309, 14770310
HMR_5544 | proline [cytosol] + tyrosine [extracellular] <-> proline [extracellular] + tyrosine [cytosol] | several | - | SLC7A5 | 14770309, 14770310
HMR_5564 | proline [cytosol] + valine [extracellular] <-> proline [extracellular] + valine [cytosol] | several | - | SLC7A5 | 14770309, 14770310
HMR_5565 | proline [cytosol] + threonine [extracellular] <-> proline [extracellular] + threonine [cytosol] | several | - | SLC7A5 | 14770309, 14770310
HMR_5740 | Na+ [extracellular] + proline [extracellular] + serine [cytosol] -> Na+ [cytosol] + proline [cytosol] + serine [extracellular] | several | - | SLC7A6 | 14770309, 14770310
HMR_5641 | Na+ [extracellular] + proline [cytosol] + serine [extracellular] -> Na+ [cytosol] + proline [extracellular] + serine [cytosol] | several | - | SLC7A6 or SLC7A5 | 14770309, 14770310
HMR_5741 | methionine [cytosol] + Na+ [extracellular] + proline [extracellular] -> methionine [extracellular] + Na+ [cytosol] + proline [cytosol] | several | - | SLC7A6 | 14770309, 14770310
HMR_5656 | methionine [extracellular] + Na+ [extracellular] + proline [cytosol] -> methionine [cytosol] + Na+ [cytosol] + proline [extracellular] | several | - | SLC7A6 or SLC7A5 | 14770309, 14770310
HMR_5771 | methionine [cytosol] + Na+ [extracellular] + valine [extracellular] -> methionine [extracellular] + Na+ [cytosol] + valine [cytosol] | several | - | SLC7A6 | 14770309, 14770310
HMR_5658 | methionine [extracellular] + Na+ [extracellular] + valine [cytosol] -> methionine [cytosol] + Na+ [cytosol] + valine [extracellular] | several | - | SLC7A6 or SLC7A5 | 14770309, 14770310
HMR_5786 | methionine [cytosol] + Na+ [extracellular] + threonine [extracellular] -> methionine [extracellular] + Na+ [cytosol] + threonine [cytosol] | several | - | SLC7A6 | 14770309, 14770310
HMR_5659 | methionine [extracellular] + Na+ [extracellular] + threonine [cytosol] -> methionine [cytosol] + Na+ [cytosol] + threonine [extracellular] | several | - | SLC7A6 or SLC7A5 | 14770309, 14770310
HMR_5112 | methionine [cytosol] -> methionine [mitochondria] | several | - | - | 911815, 12930836, 16288981
HMR_5091 | threonine [extracellular] -> threonine [cytosol] | several | - | (SLC7A8 and SLC3A2) or SLC7A3 or SLC36A1 or SLC7A2 or SLC43A1 or SLC7A10 or SLC7A5 or SLC7A1 or SLC7A7 | 12930836, 16288981, 911815, 10049700, 10574970, 11389679, 11557028, 11564694, 12824232, 14574404
HMR_5509 | serine [cytosol] + threonine [extracellular] <-> serine [extracellular] + threonine [cytosol] | several | - | SLC7A5 | 14770309, 14770310
HMR_5079 | serine [extracellular] -> serine [cytosol] | several | - | (SLC7A8 and SLC3A2) or SLC7A3 or SLC36A1 or SLC7A2 or SLC43A1 or SLC7A10 or SLC7A5 or SLC7A1 or SLC7A7 | 12930836, 16288981, 911815, 10049700, 10574970, 11389679, 11557028, 11564694, 12824232, 14574404
HMR_5501 | serine [cytosol] + tryptophan [extracellular] <-> serine [extracellular] + tryptophan [cytosol] | several | - | SLC7A5 | 14770309, 14770310
HMR_5503 | serine [cytosol] + tyrosine [extracellular] <-> serine [extracellular] + tyrosine [cytosol] | several | - | SLC7A5 | 14770309, 14770310
HMR_5508 | serine [cytosol] + valine [extracellular] <-> serine [extracellular] + valine [cytosol] | several | - | SLC7A5 | 14770309, 14770310
HMR_5636 | Na+ [extracellular] + serine [extracellular] + tryptophan [cytosol] -> Na+ [cytosol] + serine [cytosol] + tryptophan [extracellular] | several | - | SLC7A6 or SLC7A5 | 14770309, 14770310
HMR_5665 | Na+ [extracellular] + serine [cytosol] + tryptophan [extracellular] -> Na+ [cytosol] + serine [extracellular] + tryptophan [cytosol] | several | - | SLC7A6 or SLC7A5 | 14770309, 14770310
HMR_5638 | Na+ [extracellular] + serine [extracellular] + tyrosine [cytosol] -> Na+ [cytosol] + serine [cytosol] + tyrosine [extracellular] | several | - | SLC7A6 or SLC7A5 | 14770309, 14770310
HMR_5695 | Na+ [extracellular] + serine [cytosol] + tyrosine [extracellular] -> Na+ [cytosol] + serine [extracellular] + tyrosine [cytosol] | several | - | SLC7A6 | 14770309, 14770310
HMR_5643 | Na+ [extracellular] + serine [extracellular] + valine [cytosol] -> Na+ [cytosol] + serine [cytosol] + valine [extracellular] | several | - | SLC7A6 or SLC7A5 | 14770309, 14770310
HMR_5770 | Na+ [extracellular] + serine [cytosol] + valine [extracellular] -> Na+ [cytosol] + serine [extracellular] + valine [cytosol] | several | - | SLC7A6 | 14770309, 14770310
HMR_5644 | Na+ [extracellular] + serine [extracellular] + threonine [cytosol] -> Na+ [cytosol] + serine [cytosol] + threonine [extracellular] | several | - | SLC1A4 or SLC7A6 or SLC1A5 | 14770309, 14770310
HMR_5785 | Na+ [extracellular] + serine [cytosol] + threonine [extracellular] -> Na+ [cytosol] + serine [extracellular] + threonine [cytosol] | several | - | SLC1A4 or SLC7A6 or SLC1A5 | 14770309, 14770310
HMR_6374 | H+ [extracellular] + serine [extracellular] -> H+ [cytosol] + serine [cytosol] | several | - | SLC36A3 or SLC36A1 or SLC36A4 or SLC36A2 | 12748860
HMR_8687 | cystine [extracellular] + serine [cytosol] -> cystine [cytosol] + serine [extracellular] | several | - | SLC7A9 and SLC3A1 and SLC7A6 | -
HMR_6375 | Na+ [extracellular] + serine [extracellular] -> Na+ [cytosol] + serine [cytosol] | several | - | SLC38A4 or SLC6A15 or SLC38A1 or SLC6A19 or SLC6A14 or SLC38A2 | 12845534, 10823827, 11452978, 15632147
HMR_5114 | serine [cytosol] -> serine [mitochondria] | several | - | SFXN3 or SFXN1 | 30442778
HMR_4468 | serine [cytosol] <-> serine [peroxisome] | several | - | - | -
HMR_6381 | H+ [cytosol] + Na+ [extracellular] + serine [extracellular] -> H+ [extracellular] + Na+ [cytosol] + serine [cytosol] | several | - | SLC38A5 or SLC38A4 or SLC38A1 or SLC6A14 or SLC38A2 | 12845534
HMR_8735 | H+ [cytosol] + 2 Na+ [extracellular] + serine [extracellular] -> H+ [extracellular] + 2 Na+ [cytosol] + serine [cytosol] | several | - | SLC38A5 | -
HMR_9600 | chloride [extracellular] + 2 Na+ [extracellular] + serine [extracellular] -> chloride [cytosol] + 2 Na+ [cytosol] + serine [cytosol] | several | - | SLC6A9 or SLC6A14 | -
Serine Transport by B0At3 | chloride [extracellular] + Na+ [extracellular] + serine [extracellular] -> chloride [cytosol] + Na+ [cytosol] + serine [cytosol] | several | - | SLC6A18 and CLTRN | -
HMR_5530 | threonine [cytosol] + tryptophan [extracellular] <-> threonine [extracellular] + tryptophan [cytosol] | several | - | ABCA1 or SLC7A5 | 14770309, 14770310
HMR_5326 | Na+ [extracellular] + threonine [extracellular] -> Na+ [cytosol] + threonine [cytosol] | several | - | SLC38A4 or SLC6A15 or SLC38A1 or SLC6A14 or SLC38A2 | 12845534, 10823827, 11452978, 15632147
HMR_5547 | threonine [cytosol] + tyrosine [extracellular] <-> threonine [extracellular] + tyrosine [cytosol] | several | - | SLC7A5 or SLC4A5 | 14770309, 14770310
HMR_5572 | threonine [cytosol] + valine [extracellular] <-> threonine [extracellular] + valine [cytosol] | several | - | SLC7A5 | 14770309, 14770310
HMR_5787 | Na+ [extracellular] + threonine [extracellular] + tryptophan [cytosol] -> Na+ [cytosol] + threonine [cytosol] + tryptophan [extracellular] | several | - | SLC7A6 | 14770309, 14770310
HMR_5674 | Na+ [extracellular] + threonine [cytosol] + tryptophan [extracellular] -> Na+ [cytosol] + threonine [extracellular] + tryptophan [cytosol] | several | - | SLC7A6 or SLC7A5 | 14770309, 14770310
HMR_5789 | Na+ [extracellular] + threonine [extracellular] + tyrosine [cytosol] -> Na+ [cytosol] + threonine [cytosol] + tyrosine [extracellular] | several | - | SLC7A6 | 14770309, 14770310
HMR_5704 | Na+ [extracellular] + threonine [cytosol] + tyrosine [extracellular] -> Na+ [cytosol] + threonine [extracellular] + tyrosine [cytosol] | several | - | SLC7A6 | 14770309, 14770310
HMR_5792 | Na+ [extracellular] + proline [cytosol] + threonine [extracellular] -> Na+ [cytosol] + proline [extracellular] + threonine [cytosol] | several | - | SLC7A6 | 14770309, 14770310
HMR_5742 | Na+ [extracellular] + proline [extracellular] + tryptophan [cytosol] -> Na+ [cytosol] + proline [cytosol] + tryptophan [extracellular] | several | - | SLC7A6 | 14770309, 14770310
HMR_5671 | Na+ [extracellular] + proline [cytosol] + tryptophan [extracellular] -> Na+ [cytosol] + proline [extracellular] + tryptophan [cytosol] | several | - | SLC7A6 or SLC7A5 | 14770309, 14770310
HMR_5744 | Na+ [extracellular] + proline [extracellular] + tyrosine [cytosol] -> Na+ [cytosol] + proline [cytosol] + tyrosine [extracellular] | several | - | SLC7A6 | 14770309, 14770310
HMR_5701 | Na+ [extracellular] + proline [cytosol] + tyrosine [extracellular] -> Na+ [cytosol] + proline [extracellular] + tyrosine [cytosol] | several | - | SLC7A6 | 14770309, 14770310
HMR_5748 | Na+ [extracellular] + proline [extracellular] + valine [cytosol] -> Na+ [cytosol] + proline [cytosol] + valine [extracellular] | several | - | SLC7A6 | 14770309, 14770310
HMR_5777 | Na+ [extracellular] + proline [cytosol] + valine [extracellular] -> Na+ [cytosol] + proline [extracellular] + valine [cytosol] | several | - | SLC7A6 | 14770309, 14770310
HMR_5749 | Na+ [extracellular] + proline [extracellular] + threonine [cytosol] -> Na+ [cytosol] + proline [cytosol] + threonine [extracellular] | several | - | SLC7A6 | 14770309, 14770310
HMR_4963 | glutamate [mitochondria] + proline [cytosol] -> glutamate [cytosol] + proline [mitochondria] | several | - | - | 11004451, 8898903
HMR_4931 | cystine [extracellular] + glutamate [cytosol] -> cystine [cytosol] + glutamate [extracellular] | several | - | SLC3A2 and SLC7A11 | 14770309, 14770310
HMR_4932 | glutamate [extracellular] + H+ [extracellular] + K+ [cytosol] + 3 Na+ [extracellular] -> glutamate [cytosol] + H+ [cytosol] + K+ [extracellular] + 3 Na+ [cytosol] | several | - | SLC1A6 or SLC1A3 or SLC1A1 or SLC1A7 or SLC1A2 | 14530974
HMR_5332 | ATP [cytosol] + glutamate [cytosol] + H2O [cytosol] -> ADP [cytosol] + glutamate [extracellular] + H+ [cytosol] + Pi [cytosol] | several | - | SLC17A8 or SLC17A6 | -
HMR_5330 | glutamate [extracellular] + Na+ [extracellular] -> glutamate [cytosol] + Na+ [cytosol] | several | - | SLC1A6 or SLC1A3 or SLC6A19 or SLC25A20 or SLC1A1 or SLC1A7 or SLC1A2 | 10823827
HMR_3825 | aspartate [mitochondria] + glutamate [cytosol] + H+ [inner mitochondria] -> aspartate [cytosol] + glutamate [mitochondria] + H+ [mitochondria] | several | - | SLC25A12 or SLC25A13 | 14598172, 18406340
HMR_9737 | aspartate [cytosol] -> aspartate [extracellular] | several | - | - | -
HMR_5328 | aspartate [extracellular] + Na+ [extracellular] -> aspartate [cytosol] + Na+ [cytosol] | several | - | SLC1A6 or SLC1A3 or SLC25A20 or SLC1A1 or SLC1A2 | 10823827
HMR_3863 | 3-sulfinoalanine [cytosol] + aspartate [mitochondria] <-> 3-sulfinoalanine [mitochondria] + aspartate [cytosol] | several | - | SLC25A12 or SLC25A13 | -
HMR 3864 | 3-sulfinoalanine [mitochondria] + glutamate [cytosol] + H+ [inner mitochondria] -> 3-sulfinoalanine [cytosol] + glutamate [mitochondria] + H+ [mitochondria] | several | - | SLC25A12 or SLC25A13 | -
HMR_5447 | aspartate [extracellular] + H+ [extracellular] + K+ [cytosol] + 3 Na+ [extracellular] -> aspartate [cytosol] + H+ [cytosol] + K+ [extracellular] + 3 Na+ [cytosol] | several | - | SLC1A6 or SLC1A3 or SLC1A1 or SLC1A7 or SLC1A2 | 14530974
Aspartate Intake by System Asct-1 Transporter | aspartate [extracellular] + Na+ [extracellular] + proline [cytosol] -> aspartate [cytosol] + Na+ [cytosol] + proline [extracellular] | several | - | SLC1A4 | 14502423, 11824937
HMR_6373 | H+ [extracellular] + proline [extracellular] -> H+ [cytosol] + proline [cytosol] | several | - | SLC36A3 or SLC36A1 or SLC36A4 or SLC36A2 | 12748860
HMR_5125 | proline [cytosol] + H+ [inner mitochondria] -> H+ [mitochondria] + proline [mitochondria] | several | - | - | 11004451
HMR_5126 | proline [mitochondria] + H+ [inner mitochondria] -> H+ [mitochondria] + proline [cytosol] | several | - | - | -
Transport of L-Proline   via Proton Symport, Reversible, Lysosomal | H+ [lysosome] + proline [lysosome] <-> H+ [cytosol] + proline [cytosol] | several | 1.14.11.2 | SLC36A1 | 11390972, 11959859
Transport of L-Proline, Mitochondrial | proline [cytosol] -> proline [mitochondria] | several | 1.5.99.8 | - | -
Glutamate Intake by System Asct-1 Transporter | glutamate [extracellular] + Na+ [extracellular] + proline [cytosol] -> glutamate [cytosol] + Na+ [cytosol] + proline [extracellular] | several | - | SLC1A4 | 14502423, 11824937
HMR_5122 | glutamate [cytosol] + H+ [cytosol] -> glutamate [mitochondria] + H+ [mitochondria] | several | - | SLC25A22 or SLC25A18 | 14598172, 8132483
HMR_8888 | glutamate [cytosol] <-> glutamate [endoplasmic reticulum] | several | - | - | -
Orotate-Glutamate Antiport | glutamate [cytosol] + orotate [extracellular] <-> glutamate [extracellular] + orotate [cytosol] | several | 3.1.1.31 | SLC22A7 | -
Glutamate Transport by B0At3 | chloride [extracellular] + glutamate [extracellular] + Na+ [extracellular] -> chloride [cytosol] + glutamate [cytosol] + Na+ [cytosol] | several | - | SLC6A18 and CLTRN | -
HMR_4875 | orotate [cytosol] <-> orotate [extracellular] | several | - | - | 7419607
Orotate Transporter | H+ [extracellular] + orotate [extracellular] -> H+ [cytosol] + orotate [cytosol] | several | - | - | 21749716
HMR_8938 | 2 Na+ [extracellular] + proline [extracellular] -> 2 Na+ [cytosol] + proline [cytosol] | several | - | SLC6A7 | -
HMR 9617 | chloride [extracellular] + Na+ [extracellular] + proline [extracellular] -> chloride [cytosol] + Na+ [cytosol] + proline [cytosol] | several | - | SLC6A7 | -
Transport of L-Proline by the Apical Imino Amino Acid Transporters | chloride [extracellular] + 2 Na+ [extracellular] + proline [extracellular] -> chloride [cytosol] + 2 Na+ [cytosol] + proline [cytosol] | several | - | SLC6A20 and CLTRN | 19657969, 15632147, 18195088, 18400692
HMR_5794 | Na+ [extracellular] + threonine [extracellular] + valine [cytosol] -> Na+ [cytosol] + threonine [cytosol] + valine [extracellular] | several | - | SLC7A6 | 14770309, 14770310
HMR_5779 | Na+ [extracellular] + threonine [cytosol] + valine [extracellular] -> Na+ [cytosol] + threonine [extracellular] + valine [cytosol] | several | - | SLC7A6 | 14770309, 14770310
Transport of L-Threonine by Atb0 Transporter | chloride [extracellular] + 2 Na+ [extracellular] + threonine [extracellular] -> chloride [cytosol] + 2 Na+ [cytosol] + threonine [cytosol] | several | - | SLC6A14 | 18195088
HMR_5952 | ornithine [extracellular] + threonine [cytosol] -> ornithine [cytosol] + threonine [extracellular] | several | - | SLC7A9 and SLC3A1 and SLC7A6 | 14770309, 14770310
HMR_5117 | threonine [cytosol] -> threonine [mitochondria] | several | - | - | 911815, 12930836, 16288981
HMR_5089 | valine [cytosol] <-> valine [extracellular] | several | - | (SLC7A8 and SLC3A2) or SLC7A3 or SLC36A1 or SLC7A2 or SLC43A1 or SLC7A5 or SLC7A1 or SLC7A7 | 12930836, 16288981, 911815, 10049700, 10574970, 11389679, 11557028, 11564694, 12824232, 14574404
HMR_5314 | Na+ [extracellular] + valine [extracellular] -> Na+ [cytosol] + valine [cytosol] | several | - | SLC6A15 or SLC6A19 or SLC6A14 | 12930836, 17322374
HMR_5529 | tryptophan [cytosol] + valine [extracellular] <-> tryptophan [extracellular] + valine [cytosol] | several | - | ABCA1 or SLC7A5 | 14770309, 14770310
HMR_5080 | tryptophan [cytosol] <-> tryptophan [extracellular] | several | - | (SLC7A8 and SLC3A2) or SLC7A3 or SLC36A1 or SLC7A2 or SLC16A10 or SLC43A1 or SLC7A5 or SLC7A1 or SLC7A7 | 12930836, 16288981, 911815, 10049700, 10574970, 11389679, 11557028, 11564694, 12824232, 14574404
HMR_5317 | Na+ [extracellular] + tryptophan [extracellular] -> Na+ [cytosol] + tryptophan [cytosol] | several | - | SLC6A19 or SLC6A14 | -
HMR_5524 | tryptophan [cytosol] + tyrosine [extracellular] <-> tryptophan [extracellular] + tyrosine [cytosol] | several | - | SLC7A5 | 14770309, 14770310
HMR_5668 | Na+ [extracellular] + tryptophan [extracellular] + tyrosine [cytosol] -> Na+ [cytosol] + tryptophan [cytosol] + tyrosine [extracellular] | several | - | SLC7A6 or SLC7A5 | 14770309, 14770310
HMR_5697 | Na+ [extracellular] + tryptophan [cytosol] + tyrosine [extracellular] -> Na+ [cytosol] + tryptophan [extracellular] + tyrosine [cytosol] | several | - | SLC7A6 | 14770309, 14770310
HMR_5673 | Na+ [extracellular] + tryptophan [extracellular] + valine [cytosol] -> Na+ [cytosol] + tryptophan [cytosol] + valine [extracellular] | several | - | SLC7A6 or SLC7A5 | 14770309, 14770310
HMR_5772 | Na+ [extracellular] + tryptophan [cytosol] + valine [extracellular] -> Na+ [cytosol] + tryptophan [extracellular] + valine [cytosol] | several | - | SLC7A6 | 14770309, 14770310
Transport of L-Tryptophan by Atb0 Transporter | chloride [extracellular] + 2 Na+ [extracellular] + tryptophan [extracellular] -> chloride [cytosol] + 2 Na+ [cytosol] + tryptophan [cytosol] | several | - | SLC6A14 | 18195088
Transport of 3-Hydroxy-L-Kynurenine | tryptophan [cytosol] + 3-hydroxy-L-kynurenine [extracellular] <-> 3-hydroxy-L-kynurenine [cytosol] + tryptophan [extracellular] | several | - | SLC7A5 | -
Tyrptophan Transport by B0At3 | chloride [extracellular] + Na+ [extracellular] + tryptophan [extracellular] -> chloride [cytosol] + Na+ [cytosol] + tryptophan [cytosol] | several | - | SLC6A18 and CLTRN | -
HMR_5546 | tyrosine [cytosol] + valine [extracellular] <-> tyrosine [extracellular] + valine [cytosol] | several | - | SLC7A5 | 14770309, 14770310
HMR_5074 | tyrosine [cytosol] <-> tyrosine [extracellular] | several | - | (SLC7A8 and SLC3A2) or SLC7A3 or SLC36A1 or SLC7A2 or SLC16A10 or SLC43A1 or SLC7A5 or SLC7A1 or SLC7A7 | 12930836, 16288981, 911815, 10049700, 10574970, 11389679, 11557028, 11564694, 12824232, 14574404
HMR_5318 | Na+ [extracellular] + tyrosine [extracellular] -> Na+ [cytosol] + tyrosine [cytosol] | several | - | SLC6A19 or SLC6A14 | -
HMR_5774 | Na+ [extracellular] + tyrosine [cytosol] + valine [extracellular] -> Na+ [cytosol] + tyrosine [extracellular] + valine [cytosol] | several | - | SLC7A6 | 14770309, 14770310
HMR_5703 | Na+ [extracellular] + tyrosine [extracellular] + valine [cytosol] -> Na+ [cytosol] + tyrosine [cytosol] + valine [extracellular] | several | - | SLC7A6 | 14770309, 14770310
HMR_5099 | tyrosine [cytosol] + H+ [inner mitochondria] -> H+ [mitochondria] + tyrosine [mitochondria] | several | - | - | 12930836, 16288981, 911815, 10049700, 10574970, 11389679, 11557028, 11564694, 12824232, 14574404
Vesicular Transport | tyrosine [cytosol] -> tyrosine [mitochondria] | several | - | - | 10049700, 10574970, 11389679, 11557028, 11564694, 12824232, 12930836, 14574404, 16288981, 911815
HMR_9598 | chloride [extracellular] + 2 Na+ [extracellular] + valine [extracellular] -> chloride [cytosol] + 2 Na+ [cytosol] + valine [cytosol] | several | - | SLC6A9 or SLC6A14 | -
HMR_5951 | ornithine [extracellular] + valine [cytosol] -> ornithine [cytosol] + valine [extracellular] | several | - | SLC7A9 and SLC3A1 and SLC7A6 | 14770309, 14770310
Valine Transport by B0At3 | chloride [extracellular] + Na+ [extracellular] + valine [extracellular] -> chloride [cytosol] + Na+ [cytosol] + valine [cytosol] | several | - | SLC6A18 and CLTRN | -
HMR_5118 | valine [cytosol] + H+ [inner mitochondria] -> H+ [mitochondria] + valine [mitochondria] | several | - | - | -
Valine Reversible Mitochondrial Transport | valine [cytosol] <-> valine [mitochondria] | several | - | - | 11004451
Transport of L-Tyrosine by Atb0 Transporter | chloride [extracellular] + 2 Na+ [extracellular] + tyrosine [extracellular] -> chloride [cytosol] + 2 Na+ [cytosol] + tyrosine [cytosol] | several | - | SLC6A14 | 18195088
Tyrosine Transport by B0At3 | chloride [extracellular] + Na+ [extracellular] + tyrosine [extracellular] -> chloride [cytosol] + Na+ [cytosol] + tyrosine [cytosol] | several | - | SLC6A18 and CLTRN | -
HMR_9597 | chloride [extracellular] + methionine [extracellular] + 2 Na+ [extracellular] -> chloride [cytosol] + methionine [cytosol] + 2 Na+ [cytosol] | several | - | SLC6A9 or SLC6A14 | -
Methionine Transport by B0At3 | chloride [extracellular] + methionine [extracellular] + Na+ [extracellular] -> chloride [cytosol] + methionine [cytosol] + Na+ [cytosol] | several | - | SLC6A18 and CLTRN | -
Transport of L-Phenylalanine by Atb0 Transporter | chloride [extracellular] + 2 Na+ [extracellular] + phenylalanine [extracellular] -> chloride [cytosol] + 2 Na+ [cytosol] + phenylalanine [cytosol] | several | - | SLC6A14 | 18195088
HMR_5115 | phenylalanine [cytosol] + H+ [inner mitochondria] -> H+ [mitochondria] + phenylalanine [mitochondria] | several | - | - | -
HMR_5116 | phenylalanine [mitochondria] + H+ [inner mitochondria] -> H+ [mitochondria] + phenylalanine [cytosol] | several | - | - | -
Transport of Methyl-Histidine by System L Transport (Lat2) | phenylalanine [cytosol] + 3-Methylhistidine [extracellular] <-> phenylalanine [extracellular] + 3-Methylhistidine [cytosol] | several | 3.1.1.4 | - | 2506342
Transport of Methyl-Histidine by System N Transport | Na+ [cytosol] + 3-Methylhistidine [cytosol] <-> Na+ [extracellular] + 3-Methylhistidine [extracellular] | several | 3.1.1.4 | - | 2506342
Transport of Methyl-Histidine by System L Transport (Lat1) | leucine [cytosol] + 3-Methylhistidine [extracellular] <-> leucine [extracellular] + 3-Methylhistidine [cytosol] | several | 3.1.1.4 | - | 2506342
Leucine Transport by B0At3 | chloride [extracellular] + leucine [extracellular] + Na+ [extracellular] -> chloride [cytosol] + leucine [cytosol] + Na+ [cytosol] | several | - | SLC6A18 and CLTRN | -
Hydrolysis of Leucylleucine | H2O + Leucylleucine <-> 2 leucine | cytosol | 3.4.13 | LAP3 | 1908238, 1931152
Transport of 3-O-Methyldopa | leucine [cytosol] + 3-O-methyldopa [extracellular] <-> 3-O-methyldopa [cytosol] + leucine [extracellular] | several | - | - | 2095572
Transport of 3-Methoxy-Tyrosine into Mitochondrial | 3-O-methyldopa [cytosol] -> 3-O-methyldopa [mitochondria] | several | - | - | -
Transport of Phenylalanine by Y+Lat1 Or Y+Lat2 with Symport of H | arginine [cytosol] + H+ [extracellular] + phenylalanine [extracellular] -> arginine [extracellular] + H+ [cytosol] + phenylalanine [cytosol] | several | - | (SLC3A2 and SLC7A6) or (SLC3A2 and SLC7A7) | 11546643, 18195088
Phenylalanine Transport by B0At3 | chloride [extracellular] + Na+ [extracellular] + phenylalanine [extracellular] -> chloride [cytosol] + Na+ [cytosol] + phenylalanine [cytosol] | several | - | SLC6A18 and CLTRN | -
HMR_6321 | H+ [cytosol] + lysine [mitochondria] -> H+ [mitochondria] + lysine [cytosol] | several | - | SLC25A2 or SLC25A15 | 14598172, 8132483
HMR_8917 | lysine [extracellular] + Na+ [extracellular] -> lysine [cytosol] + Na+ [cytosol] | several | - | SLC6A14 | -
HMR_9596 | chloride [extracellular] + lysine [extracellular] + 2 Na+ [extracellular] -> chloride [cytosol] + lysine [cytosol] + 2 Na+ [cytosol] | several | - | SLC6A9 or SLC6A14 | -
HMR_6325 | histidine [cytosol] + H+ [inner mitochondria] -> H+ [mitochondria] + histidine [mitochondria] | several | - | SLC25A2 | -
HMR_6326 | histidine [mitochondria] + H+ [inner mitochondria] -> H+ [mitochondria] + histidine [cytosol] | several | - | SLC25A2 | 14598172, 8132483
HMR_6384 | H+ [cytosol] + histidine [extracellular] + Na+ [extracellular] -> H+ [extracellular] + histidine [cytosol] + Na+ [cytosol] | several | - | SLC38A5 or SLC6A14 or SLC38A2 | 12845534
HMR 9593 | chloride [extracellular] + histidine [extracellular] + 2 Na+ [extracellular] -> chloride [cytosol] + histidine [cytosol] + 2 Na+ [cytosol] | several | - | SLC6A9 or SLC6A14 | -
HMR_6379 | homoserine [extracellular] + Na+ [extracellular] -> homoserine [cytosol] + Na+ [cytosol] | several | - | SLC7A3 or SLC7A2 or SLC7A1 | 12845534, 10823827, 11452978, 15632147
Transport of L-Homoserine, Mitochondrial | homoserine [mitochondria] <-> homoserine [cytosol] | several | - | - | -
HMR_6383 | H+ [cytosol] + homoserine [extracellular] + Na+ [extracellular] -> H+ [extracellular] + homoserine [cytosol] + Na+ [cytosol] | several | - | SLC7A3 or SLC7A2 or SLC7A1 | 12845534
HMR_4982 | sarcosine [cytosol] <-> sarcosine [extracellular] | several | - | - | 11004451, 4684694, 5096515, 7388024
HMR_8731 | sarcosine [cytosol] <-> sarcosine [mitochondria] | several | - | - | -
HMR_3850 | sarcosine [cytosol] <-> sarcosine [peroxisome] | several | - | - | -
HMR_9616 | chloride [extracellular] + glycine [extracellular] + Na+ [extracellular] -> chloride [cytosol] + glycine [cytosol] + Na+ [cytosol] | several | - | SLC6A9 or SLC6A5 | -
Transport of L-Glutamine by Atb0 Transporter | chloride [extracellular] + glutamine [extracellular] + 2 Na+ [extracellular] -> chloride [cytosol] + glutamine [cytosol] + 2 Na+ [cytosol] | several | - | SLC6A14 | 18195088
Glutamine Transport by B0At3 | chloride [extracellular] + glutamine [extracellular] + Na+ [extracellular] -> chloride [cytosol] + glutamine [cytosol] + Na+ [cytosol] | several | - | SLC6A18 and CLTRN | -
Diffusion of Putriscine into the Endothelial Cells | putrescine [extracellular] <-> putrescine [cytosol] | several | - | - | 9505881, 11564949
HMR_4959 | putrescine [cytosol] <-> putrescine [mitochondria] | several | - | - | 1526979
Transport of Hydroxy-Proline | alanine [extracellular] + Na+ [extracellular] + trans-4-hydroxy-L-proline [cytosol] -> alanine [cytosol] + Na+ [cytosol] + trans-4-hydroxy-L-proline [extracellular] | several | - | SLC1A4 | 14502423, 17475673
Transport of L-Oh-Proline by the Apical Imino Amino Acid Transporters in Kidney And Intestine | chloride [extracellular] + 2 Na+ [extracellular] + trans-4-hydroxy-L-proline [extracellular] -> chloride [cytosol] + 2 Na+ [cytosol] + trans-4-hydroxy-L-proline [cytosol] | several | - | SLC6A20 and CLTRN | 19657969, 15632147, 18195088, 18400692, 19184091
Transport of Trans-4-Hydroxy-L-Proline | trans-4-hydroxy-L-proline [extracellular] <-> trans-4-hydroxy-L-proline [mitochondria] | several | - | - | -
Alanine Transport by B0At3 | alanine [extracellular] + chloride [extracellular] + Na+ [extracellular] -> alanine [cytosol] + chloride [cytosol] + Na+ [cytosol] | several | - | SLC6A18 and CLTRN | -
HMR_9601 | beta-alanine [extracellular] + chloride [extracellular] + 2 Na+ [extracellular] -> beta-alanine [cytosol] + chloride [cytosol] + 2 Na+ [cytosol] | several | - | SLC6A9 or SLC6A14 or SLC6A6 | -
HMR_7736 | ATP [cytosol] + 3 beta-alanine [cytosol] + H2O [cytosol] -> ADP [cytosol] + 3 beta-alanine [extracellular] + H+ [cytosol] + Pi [cytosol] | several | - | SLC32A1 | -
HMR_4952 | beta-alanine [extracellular] -> beta-alanine [cytosol] | several | - | - | 10721894, 11787643, 12269802, 12504794, 16955229, 17401668, 18599538, 3132542, 487087, 551321, 6418146, 7731061, 8010975, 8382624, 8654117, 8899554, 911815, 917262
HMR_4953 | beta-alanine [cytosol] <-> beta-alanine [mitochondria] | several | - | - | 10721894, 11787643, 12269802, 12504794, 16955229, 17401668, 18599538, 3132542, 487087, 551321, 6418146, 7731061, 8010975, 8382624, 8654117, 8899554, 911815, 917262
B-Alanine Secretion via Secretory Vesicle (ATP Driven) | ATP [cytosol] + beta-alanine [cytosol] + H2O [cytosol] -> ADP [cytosol] + beta-alanine [extracellular] + H+ [cytosol] + Pi [cytosol] | several | 2.3.1.65 | SLC32A1 | 12750892, 15383652
HMR 9602 | beta-alanine [extracellular] + 2 chloride [extracellular] + 3 Na+ [extracellular] -> beta-alanine [cytosol] + 2 chloride [cytosol] + 3 Na+ [cytosol] | several | - | SLC6A12 | -
Transport of Beta Alanine by Pat1 in Renal And Intestinal Cells | beta-alanine [extracellular] + H+ [extracellular] -> beta-alanine [cytosol] + H+ [cytosol] | several | - | SLC36A1 | 17123464, 18400692, 15345686, 18195088
HMR 9603 | betaine [extracellular] + 2 chloride [extracellular] + 3 Na+ [extracellular] -> betaine [cytosol] + 2 chloride [cytosol] + 3 Na+ [cytosol] | several | - | SLC6A12 | -
HMR 9613 | 4-aminobutyrate [extracellular] + chloride [extracellular] + 2 Na+ [extracellular] -> 4-aminobutyrate [cytosol] + chloride [cytosol] + 2 Na+ [cytosol] | several | - | SLC6A1 or SLC6A11 or SLC6A13 | -
HMR 9620 | chloride [extracellular] + choline [extracellular] + Na+ [extracellular] -> chloride [cytosol] + choline [cytosol] + Na+ [cytosol] | several | - | SLC5A7 | -
HMR_4954 | choline [cytosol] <-> choline [extracellular] | several | - | SLC44A3 or SLC22A2 or SLC22A1 or SLC44A2 or SLC44A5 or SLC44A4 or SLC44A1 | 16636297, 18632827, 8707261
HMR_7734 | choline [extracellular] + Na+ [extracellular] -> choline [cytosol] + Na+ [cytosol] | several | - | SLC5A7 | -
HMR_8657 | choline [cytosol] <-> choline [mitochondria] | several | - | - | -
HMR_8361 | choline [cytosol] <-> choline [nucleus] | several | - | - | -
HMR_8524 | choline [cytosol] <-> choline [Golgi apparatus] | several | - | - | -
HMR_8526 | choline [cytosol] <-> choline [endoplasmic reticulum] | several | - | - | -